Nucleotide excision repair - Chitinophaga filiformis
KEGG pathway cfil03420
Organism: Chitinophaga filiformis (Prokaryotes > Bacteria > Bacteroidota > Chitinophaga)
Projected from a reference pathway through KEGG orthologs, so not all of it need apply to this organism.
Class: Genetic Information Processing > Replication and repair

[Genes]
* mfd (MYF79_02120): transcription-repair coupling factor [K03723; EC 5.6.2.4]
* uvrA (MYF79_29155): excinuclease ABC subunit UvrA [K03701]
* uvrA (MYF79_00885): excinuclease ABC subunit UvrA [K03701]
* uvrA (MYF79_06065): excinuclease ABC subunit UvrA [K03701]
* uvrB (MYF79_02785): excinuclease ABC subunit UvrB [K03702]
* uvrC (MYF79_02465): excinuclease ABC subunit UvrC [K03703]
* MYF79_04455: ATP-dependent helicase [K03657; EC 5.6.2.4]
* MYF79_05075: UvrD-helicase domain-containing protein [K03657; EC 5.6.2.4]
* polA (MYF79_03570): DNA polymerase I [K02335; EC 2.7.7.7]
* ligA (MYF79_05345): NAD-dependent DNA ligase LigA [K01972; EC 6.5.1.2]
